Organism: Prunus persica
Source: PlantRegMap
Method: promoter scan with the factor's binding motif, no further support

Genes with the motif in their promoter (570):
Prupe.1G000500, Prupe.1G003900, Prupe.1G007200, Prupe.1G011200, Prupe.1G022500, Prupe.1G022600, Prupe.1G024400, Prupe.1G026700, Prupe.1G032700, Prupe.1G034400, Prupe.1G035400, Prupe.1G050400, Prupe.1G052000, Prupe.1G056900, Prupe.1G057400, Prupe.1G058800, Prupe.1G058900, Prupe.1G066600, Prupe.1G076600, Prupe.1G083400, Prupe.1G089500, Prupe.1G103600, Prupe.1G107400, Prupe.1G108400, Prupe.1G113300,
Prupe.1G114900, Prupe.1G117900, Prupe.1G124500, Prupe.1G138900, Prupe.1G146500, Prupe.1G148000, Prupe.1G149100, Prupe.1G153400, Prupe.1G154900, Prupe.1G167000, Prupe.1G167900, Prupe.1G174700, Prupe.1G175700, Prupe.1G182300, Prupe.1G185500, Prupe.1G193100, Prupe.1G199200, Prupe.1G200300, Prupe.1G204300, Prupe.1G210500, Prupe.1G213400, Prupe.1G219800, Prupe.1G221000, Prupe.1G223900, Prupe.1G224100,
Prupe.1G225000, Prupe.1G227800, Prupe.1G240600, Prupe.1G243700, Prupe.1G253900, Prupe.1G257200, Prupe.1G263600, Prupe.1G264300, Prupe.1G267100, Prupe.1G267600, Prupe.1G269000, Prupe.1G269200, Prupe.1G270300, Prupe.1G271100, Prupe.1G271600, Prupe.1G272200, Prupe.1G278600, Prupe.1G281900, Prupe.1G284200, Prupe.1G289300, Prupe.1G289500, Prupe.1G292200, Prupe.1G296700, Prupe.1G299700, Prupe.1G301000,
Prupe.1G301100, Prupe.1G302200, Prupe.1G309400, Prupe.1G309500, Prupe.1G312000, Prupe.1G327100, Prupe.1G327700, Prupe.1G332400, Prupe.1G339800, Prupe.1G340700, Prupe.1G341700, Prupe.1G341800, Prupe.1G352600, Prupe.1G353200, Prupe.1G355200, Prupe.1G357800, Prupe.1G359600, Prupe.1G362600, Prupe.1G373900, Prupe.1G382000, Prupe.1G382600, Prupe.1G388900, Prupe.1G389300, Prupe.1G390600, Prupe.1G391900,
Prupe.1G396200, Prupe.1G412300, Prupe.1G418000, Prupe.1G425200, Prupe.1G428200, Prupe.1G429900, Prupe.1G434300, Prupe.1G434400, Prupe.1G435000, Prupe.1G439100, Prupe.1G462300, Prupe.1G467400, Prupe.1G481000, Prupe.1G494300, Prupe.1G495000, Prupe.1G500100, Prupe.1G504100, Prupe.1G510600, Prupe.1G515500, Prupe.1G518800, Prupe.1G520100, Prupe.1G520200, Prupe.1G530700, Prupe.1G534900, Prupe.1G535000,
Prupe.1G536000, Prupe.1G540000, Prupe.1G543500, Prupe.1G544000, Prupe.1G545600, Prupe.1G546000, Prupe.1G560100, Prupe.1G563800, Prupe.1G567000, Prupe.1G570900, Prupe.1G573900, Prupe.1G577000, Prupe.1G578700, Prupe.2G007900, Prupe.2G016400, Prupe.2G016800, Prupe.2G020500, Prupe.2G021800, Prupe.2G031300, Prupe.2G059800, Prupe.2G074400, Prupe.2G080600, Prupe.2G081500, Prupe.2G083600, Prupe.2G096900,
Prupe.2G098600, Prupe.2G103200, Prupe.2G106000, Prupe.2G107600, Prupe.2G114500, Prupe.2G117600, Prupe.2G117900, Prupe.2G128700, Prupe.2G131100, Prupe.2G131200, Prupe.2G140600, Prupe.2G145200, Prupe.2G147200, Prupe.2G149500, Prupe.2G152600, Prupe.2G157600, Prupe.2G160600, Prupe.2G167300, Prupe.2G171400, Prupe.2G176100, Prupe.2G180800, Prupe.2G201500, Prupe.2G206400, Prupe.2G206900, Prupe.2G211100,
Prupe.2G212000, Prupe.2G214200, Prupe.2G215000, Prupe.2G218200, Prupe.2G225200, Prupe.2G227700, Prupe.2G227900, Prupe.2G228500, Prupe.2G232800, Prupe.2G233800, Prupe.2G233900, Prupe.2G235100, Prupe.2G236600, Prupe.2G247900, Prupe.2G251300, Prupe.2G252100, Prupe.2G253200, Prupe.2G254200, Prupe.2G254300, Prupe.2G257000, Prupe.2G258000, Prupe.2G263500, Prupe.2G265500, Prupe.2G265600, Prupe.2G265700,
Prupe.2G267900, Prupe.2G270300, Prupe.2G272000, Prupe.2G295200, Prupe.2G295900, Prupe.2G301200, Prupe.2G301300, Prupe.2G301500, Prupe.2G301600, Prupe.2G301700, Prupe.2G305100, Prupe.2G305400, Prupe.2G305500, Prupe.2G305900, Prupe.2G308200, Prupe.2G313200, Prupe.2G318700, Prupe.2G325100, Prupe.2G326500, Prupe.3G001000, Prupe.3G002200, Prupe.3G004400, Prupe.3G028500, Prupe.3G029800, Prupe.3G036200,
Prupe.3G036400, Prupe.3G037300, Prupe.3G038000, Prupe.3G053100, Prupe.3G064300, Prupe.3G066700, Prupe.3G077600, Prupe.3G079900, Prupe.3G085700, Prupe.3G087700, Prupe.3G089300, Prupe.3G099400, Prupe.3G099500, Prupe.3G102600, Prupe.3G103700, Prupe.3G105000, Prupe.3G109500, Prupe.3G110500, Prupe.3G119500, Prupe.3G128600, Prupe.3G144700, Prupe.3G148100, Prupe.3G148700, Prupe.3G151400, Prupe.3G151800,
Prupe.3G182300, Prupe.3G201100, Prupe.3G202600, Prupe.3G209300, Prupe.3G217700, Prupe.3G218300, Prupe.3G218400, Prupe.3G222300, Prupe.3G225100, Prupe.3G229600, Prupe.3G237900, Prupe.3G257100, Prupe.3G269000, Prupe.3G277100, Prupe.3G279400, Prupe.3G283200, Prupe.3G284000, Prupe.3G284100, Prupe.3G284700, Prupe.3G287000, Prupe.3G294300, Prupe.3G298900, Prupe.3G299100, Prupe.3G301500, Prupe.3G312200,
Prupe.3G314400, Prupe.4G003200, Prupe.4G007900, Prupe.4G009000, Prupe.4G016900, Prupe.4G047200, Prupe.4G053100, Prupe.4G053500, Prupe.4G064400, Prupe.4G066800, Prupe.4G068600, Prupe.4G071700, Prupe.4G080900, Prupe.4G089900, Prupe.4G093100, Prupe.4G093200, Prupe.4G101100, Prupe.4G101300, Prupe.4G102400, Prupe.4G107400, Prupe.4G107700, Prupe.4G116300, Prupe.4G118900, Prupe.4G119000, Prupe.4G128100,
Prupe.4G137500, Prupe.4G138800, Prupe.4G144400, Prupe.4G154500, Prupe.4G165200, Prupe.4G171900, Prupe.4G206100, Prupe.4G208100, Prupe.4G215600, Prupe.4G236400, Prupe.4G240500, Prupe.4G245100, Prupe.4G249800, Prupe.4G251600, Prupe.4G256300, Prupe.4G257900, Prupe.4G260700, Prupe.4G268200, Prupe.4G269900, Prupe.4G271300, Prupe.4G272600, Prupe.4G273500, Prupe.4G275400, Prupe.5G011600, Prupe.5G014500,
Prupe.5G024200, Prupe.5G025700, Prupe.5G029500, Prupe.5G029900, Prupe.5G033800, Prupe.5G038300, Prupe.5G039400, Prupe.5G044300, Prupe.5G050100, Prupe.5G053400, Prupe.5G055500, Prupe.5G067300, Prupe.5G067400, Prupe.5G070300, Prupe.5G074800, Prupe.5G075200, Prupe.5G093400, Prupe.5G109000, Prupe.5G112400, Prupe.5G113900, Prupe.5G117300, Prupe.5G118100, Prupe.5G119000, Prupe.5G119100, Prupe.5G130400,
Prupe.5G134100, Prupe.5G140000, Prupe.5G143100, Prupe.5G159300, Prupe.5G186100, Prupe.5G186200, Prupe.5G186600, Prupe.5G187600, Prupe.5G194900, Prupe.5G198100, Prupe.5G198200, Prupe.5G212400, Prupe.5G214800, Prupe.5G214900, Prupe.5G215400, Prupe.5G219200, Prupe.5G228900, Prupe.5G230400, Prupe.5G240600, Prupe.5G241500, Prupe.5G241800, Prupe.6G000700, Prupe.6G004700, Prupe.6G011600, Prupe.6G012800,
Prupe.6G013500, Prupe.6G015600, Prupe.6G022400, Prupe.6G027200, Prupe.6G031900, Prupe.6G038100, Prupe.6G044800, Prupe.6G067200, Prupe.6G071800, Prupe.6G077000, Prupe.6G077400, Prupe.6G095200, Prupe.6G106000, Prupe.6G114200, Prupe.6G115600, Prupe.6G116000, Prupe.6G117100, Prupe.6G123100, Prupe.6G128200, Prupe.6G131000, Prupe.6G132600, Prupe.6G137900, Prupe.6G141400, Prupe.6G145800, Prupe.6G146600,
Prupe.6G155000, Prupe.6G155700, Prupe.6G158500, Prupe.6G163200, Prupe.6G168700, Prupe.6G171900, Prupe.6G173300, Prupe.6G173900, Prupe.6G178800, Prupe.6G181600, Prupe.6G181800, Prupe.6G183800, Prupe.6G187700, Prupe.6G195000, Prupe.6G196000, Prupe.6G202500, Prupe.6G206200, Prupe.6G207900, Prupe.6G215000, Prupe.6G224000, Prupe.6G224600, Prupe.6G226800, Prupe.6G244200, Prupe.6G252700, Prupe.6G254800,
Prupe.6G256800, Prupe.6G257100, Prupe.6G257600, Prupe.6G261800, Prupe.6G265700, Prupe.6G273900, Prupe.6G276400, Prupe.6G277300, Prupe.6G279400, Prupe.6G286700, Prupe.6G290700, Prupe.6G290800, Prupe.6G291200, Prupe.6G291300, Prupe.6G310900, Prupe.6G311000, Prupe.6G312200, Prupe.6G318000, Prupe.6G319400, Prupe.6G319900, Prupe.6G322500, Prupe.6G331400, Prupe.6G336000, Prupe.6G337500, Prupe.6G344900,
Prupe.6G348600, Prupe.6G361700, Prupe.6G363900, Prupe.7G006900, Prupe.7G007000, Prupe.7G007400, Prupe.7G007500, Prupe.7G007600, Prupe.7G013500, Prupe.7G018100, Prupe.7G019600, Prupe.7G032700, Prupe.7G036600, Prupe.7G041100, Prupe.7G042800, Prupe.7G055700, Prupe.7G063700, Prupe.7G068000, Prupe.7G080500, Prupe.7G081500, Prupe.7G092200, Prupe.7G097100, Prupe.7G105700, Prupe.7G107100, Prupe.7G119900,
Prupe.7G122600, Prupe.7G130700, Prupe.7G134000, Prupe.7G141000, Prupe.7G148200, Prupe.7G154600, Prupe.7G161200, Prupe.7G163300, Prupe.7G164800, Prupe.7G171000, Prupe.7G179500, Prupe.7G180800, Prupe.7G190600, Prupe.7G193600, Prupe.7G200900, Prupe.7G203000, Prupe.7G203300, Prupe.7G204200, Prupe.7G207900, Prupe.7G212600, Prupe.7G223300, Prupe.7G224800, Prupe.7G228500, Prupe.7G240300, Prupe.7G241600,
Prupe.7G259400, Prupe.7G260600, Prupe.7G264800, Prupe.7G269400, Prupe.8G003500, Prupe.8G003600, Prupe.8G004300, Prupe.8G007900, Prupe.8G008000, Prupe.8G009200, Prupe.8G027800, Prupe.8G030300, Prupe.8G036800, Prupe.8G040800, Prupe.8G044100, Prupe.8G046200, Prupe.8G048900, Prupe.8G054700, Prupe.8G056400, Prupe.8G056800, Prupe.8G057200, Prupe.8G057900, Prupe.8G058600, Prupe.8G060600, Prupe.8G061300,
Prupe.8G065600, Prupe.8G065700, Prupe.8G065800, Prupe.8G067100, Prupe.8G073200, Prupe.8G080000, Prupe.8G084200, Prupe.8G087500, Prupe.8G088500, Prupe.8G106000, Prupe.8G117900, Prupe.8G122700, Prupe.8G125000, Prupe.8G129800, Prupe.8G133300, Prupe.8G146300, Prupe.8G156000, Prupe.8G158600, Prupe.8G162400, Prupe.8G164600, Prupe.8G165700, Prupe.8G169000, Prupe.8G170900, Prupe.8G173700, Prupe.8G186300,
Prupe.8G201900, Prupe.8G216400, Prupe.8G223800, Prupe.8G226200, Prupe.8G226700, Prupe.8G230400, Prupe.8G236200, Prupe.8G237000, Prupe.8G239500, Prupe.8G239800, Prupe.8G247600, Prupe.8G248400, Prupe.8G249000, Prupe.8G252400, Prupe.8G257000, Prupe.8G260200, Prupe.8G261200, Prupe.8G265800, Prupe.8G267500, Prupe.8G267600

Regulon: Prupe.1G139600 targets
